MapMan bin: Solute transport > carrier-mediated transport > DMT superfamily > solute transporter (TPPT)
Species: Hordeum vulgare
Database: MapMan bin assignment (PLAZA 5.0)
Identifier: 24.2.1.7
Parent bin: Solute transport > carrier-mediated transport > DMT superfamily

Genes assigned to this bin (6):
Horvu_MOREX_1H01G472600, Horvu_MOREX_1H01G472800, Horvu_MOREX_2H01G711100, Horvu_MOREX_5H01G458700, Horvu_MOREX_7H01G337900, Horvu_MOREX_7H01G616800
